# Base excision repair - Staphylococcus halotolerans
KEGG pathway stam03410
Organism: Staphylococcus halotolerans (Prokaryotes > Bacteria > Bacilli > Staphylococcus)
Derived from the reference map by orthology, which does not show that the pathway is active here.
Only part of this genome's gene assignments is listed here.
Class: Genetic Information Processing > Replication and repair

Base excision repair (BER) is the predominant DNA damage repair pathway for the processing of small base lesions, derived from oxidation and alkylation damages. BER is normally defined as DNA repair initiated by lesion-specific DNA glycosylases and completed by either of the two sub-pathways: short-patch BER where only one nucleotide is replaced and long-patch BER where 2-13 nucleotides are replaced. Each sub-pathway of BER relies on the formation of protein complexes that assemble at the site of the DNA lesion and facilitate repair in a coordinated fashion. This process of complex formation appears to provide an increase in specificity and efficiency to the BER pathway, thereby facilitating the maintenance of genome integrity by preventing the accumulation of highly toxic repair intermediates.

## Genes
  polA (AAB980_001330): DNA polymerase I [K02335; EC 2.7.7.7]
  nth (AAB980_002445): endonuclease III [K10773; EC 3.2.2.-, 4.2.99.18]
